MapMan bin: Vesicle trafficking > endocytic trafficking > clathrin-independent machinery > adapter protein (Flotillin)
Species: Panicum hallii
Database: MapMan bin assignment (PLAZA 5.0)
Identifier: 22.4.5.1
Parent bin: Vesicle trafficking > endocytic trafficking > clathrin-independent machinery

Genes assigned to this bin (2):
- Pahal.9G217800
- Pahal.9G218000
